L-alanine degradation via dehydrogenase pathway in Macrococcoides goetzii

Class: Amino-acid degradation. Proteins placed by automatic annotation (unreviewed entries).

Sub-pathway: NH(3) and pyruvate from L-alanine
Step 1 of 1: alanine dehydrogenase (EC 1.4.1.1). Genes: ald (BFS35_000640, A0A2G5NP05)
  L-alanine + NAD(+) + H2O = pyruvate + NH4(+) + NADH + H(+) [RHEA:18405]
